A KEGG organism pathway
Organism: Prevotella fusca (Prokaryotes > Bacteria > Bacteroidota > Prevotella)
Genes are placed on KEGG's reference pathway by orthology. The organism may not use every step.

## Reaction sequence 1
Step 1: UDP-glucose <=> UDP-alpha-D-galactose (R00291, EC 5.1.3.2). Catalysed by UDP-glucose 4-epimerase: ADJ77_09485.
Step 2: UDP-alpha-D-galactose <=> UDP-alpha-D-galactofuranose (R00505, EC 5.4.99.9). Catalysed by UDP-galactopyranose mutase: ADJ77_02755.

## Reaction sequence 2 (genes listed for only part of it)
Step 1: D-Galactose <=> alpha-D-Galactose (R10619, EC 5.1.3.3). Catalysed by aldose 1-epimerase: ADJ77_07875, ADJ77_03730.
Step 2: alpha-D-Galactose => alpha-D-Galactose 1-phosphate. ATP + alpha-D-Galactose <=> ADP + alpha-D-Galactose 1-phosphate (R01092, EC 2.7.1.6). Catalysed by galactokinase: ADJ77_07865.
Step 3: alpha-D-Galactose 1-phosphate + UDP-glucose <=> UDP-alpha-D-galactose + D-Glucose 1-phosphate. Reaction R00955. No gene is listed for this step.
Step 4: UDP-alpha-D-galactose <=> UDP-glucose. Reaction R00291 (ADJ77_09485), as in step 1 of reaction sequence 1.

## Further reactions
* D-Tagatose 6-phosphate <=> D-Tagatose 1,6-bisphosphate. D-Tagatose 6-phosphate + ATP <=> D-Tagatose 1,6-bisphosphate + ADP (R03236, EC 2.7.1.11). Catalysed by 6-phosphofructokinase 1: ADJ77_11135.
* D-Tagatose 6-phosphate <=> D-Tagatose 1,6-bisphosphate. CTP + D-Tagatose 6-phosphate <=> CDP + D-Tagatose 1,6-bisphosphate (R03237, EC 2.7.1.11). Catalysed by 6-phosphofructokinase 1: ADJ77_11135.
* D-Tagatose 6-phosphate <=> D-Tagatose 1,6-bisphosphate. UTP + D-Tagatose 6-phosphate <=> UDP + D-Tagatose 1,6-bisphosphate (R03238, EC 2.7.1.11). Catalysed by 6-phosphofructokinase 1: ADJ77_11135.
* D-Tagatose 6-phosphate <=> D-Tagatose 1,6-bisphosphate. ITP + D-Tagatose 6-phosphate <=> IDP + D-Tagatose 1,6-bisphosphate (R03239, EC 2.7.1.11). Catalysed by 6-phosphofructokinase 1: ADJ77_11135.
* Lactose => alpha-D-Glucose + D-Galactose. Lactose + H2O <=> alpha-D-Glucose + D-Galactose (R01678, EC 3.2.1.23). Catalysed by beta-galactosidase: ADJ77_06570, ADJ77_07925, ADJ77_12835, ADJ77_11640, ADJ77_01075.
* alpha-D-Glucose <=> alpha-D-Glucose 6-phosphate. ATP + alpha-D-Glucose <=> ADP + alpha-D-Glucose 6-phosphate (R01786, EC 2.7.1.2). Catalysed by glucokinase: ADJ77_02720.
* Galactan => D-Galactose. Galactan + H2O <=> D-Galactose + Galactan (R01105, EC 3.2.1.23). Catalysed by beta-galactosidase: ADJ77_06570, ADJ77_07925, ADJ77_12835, ADJ77_11640, ADJ77_01075.
* alpha-D-Galactosyl-(1->3)-1D-myo-inositol <=> D-Galactose + myo-Inositol. alpha-D-Galactosyl-(1->3)-1D-myo-inositol + H2O <=> myo-Inositol + D-Galactose (R01194, EC 3.2.1.22). Catalysed by alpha-galactosidase: ADJ77_07260, ADJ77_05440.
* Raffinose => Sucrose. Raffinose + H2O <=> D-Galactose + Sucrose (R01103, EC 3.2.1.22). Catalysed by alpha-galactosidase: ADJ77_07260, ADJ77_05440.
* Melibiose => D-Galactose + D-Glucose. Melibiose + H2O <=> D-Galactose + D-Glucose (R01101, EC 3.2.1.22). Catalysed by alpha-galactosidase: ADJ77_07260, ADJ77_05440.
* Stachyose => D-Galactose + Raffinose. Stachyose + H2O <=> Raffinose + D-Galactose (R03634, EC 3.2.1.22). Catalysed by alpha-galactosidase: ADJ77_07260, ADJ77_05440.
* D-Gal alpha 1->6D-Gal alpha 1->6D-Glucose => Melibiose + D-Galactose. D-Gal alpha 1->6D-Gal alpha 1->6D-Glucose + H2O <=> D-Galactose + Melibiose (R05549, EC 3.2.1.22). Catalysed by alpha-galactosidase: ADJ77_07260, ADJ77_05440.
* D-Glucose 1-phosphate <=> alpha-D-Glucose 6-phosphate (R00959, EC 5.4.2.2). Catalysed by phosphoglucomutase: ADJ77_09895.
* 3-beta-D-Galactosyl-sn-glycerol <=> Glycerol + D-Galactose. 3-beta-D-Galactosyl-sn-glycerol + H2O <=> D-Galactose + Glycerol (R01104, EC 3.2.1.22). Catalysed by alpha-galactosidase: ADJ77_07260, ADJ77_05440.
* Epimelibiose <=> D-Mannose + D-Galactose. Epimelibiose + H2O <=> D-Mannose + D-Galactose (R01329, EC 3.2.1.22). Catalysed by alpha-galactosidase: ADJ77_07260, ADJ77_05440.
* Melibiitol <=> D-Sorbitol + D-Galactose. Melibiitol + H2O <=> D-Sorbitol + D-Galactose (R02926, EC 3.2.1.22). Catalysed by alpha-galactosidase: ADJ77_07260, ADJ77_05440.

The pathway described above: Galactose metabolism - Prevotella fusca
KEGG pathway pfus00052
Class: Metabolism > Carbohydrate metabolism

## Modules complete in this genome
* UDP-Galf biosynthesis, UDP-Glc => UDP-Galf (M01004)
